D-erythroascorbate biosynthesis in Trichoderma longibrachiatum ATCC 18648

Class: Cofactor biosynthesis. Proteins placed by automatic annotation (unreviewed entries).

Sub-pathway: dehydro-D-arabinono-1,4-lactone from D-arabinose
Step 2 of 2: D-arabinono-1,4-lactone oxidase (EC 1.1.3.37). Genes: M440DRAFT_67244 (A0A2T4BYA0)
  D-arabinono-1,4-lactone + O2 = dehydro-D-arabinono-1,4-lactone + H2O2 + H(+) [RHEA:23756]
